AMP biosynthesis via salvage pathway in Paramicrobacterium humi

Class: Purine metabolism. Proteins placed by automatic annotation (unreviewed entries).

Sub-pathway: AMP from ADP
Step 1 of 1: adenylate kinase (EC 2.7.4.3). Genes: adk (SAMN04489806_0419, A0A1H4J0S0)
  AMP + ATP = 2 ADP [RHEA:12973]

Sub-pathway: AMP from adenine
Step 1 of 1: adenine phosphoribosyltransferase (EC 2.4.2.7). Genes: apt (SAMN04489806_2558, A0A1H4PN37)
  AMP + diphosphate = 5-phospho-alpha-D-ribose 1-diphosphate + adenine [RHEA:16609]
